Organism: Corynebacterium epidermidicanis. Proteins placed by automatic annotation (unreviewed entries).

Sub-pathway: XMP from IMP
Step 1 of 1: IMP dehydrogenase (EC 1.1.1.205). Genes: guaB (CEPID_02460, A0A0G3GS46)
  IMP + NAD(+) + H2O = XMP + NADH + H(+) [RHEA:11708]

Pathway: XMP biosynthesis via de novo pathway (purine metabolism) in Corynebacterium epidermidicanis.
